Organism: Mariniphaga sediminis. Proteins placed by automatic annotation (unreviewed entries).

Sub-pathway: 2-amino-4-hydroxy-6-hydroxymethyl-7,8-dihydropteridine diphosphate from 7,8-dihydroneopterin triphosphate
Step 3 of 4: dihydroneopterin aldolase (EC 4.1.2.25). Genes: folB (D1164_10490, A0A399D004)
  7,8-dihydroneopterin = 6-hydroxymethyl-7,8-dihydropterin + glycolaldehyde [RHEA:10540]

Sub-pathway: 7,8-dihydrofolate from 2-amino-4-hydroxy-6-hydroxymethyl-7,8-dihydropteridine diphosphate and 4-aminobenzoate
Step 1 of 2: dihydropteroate synthase (EC 2.5.1.15). Genes: folP (D1164_21235, A0A399CV37)
  (7,8-dihydropterin-6-yl)methyl diphosphate + 4-aminobenzoate = 7,8-dihydropteroate + diphosphate [RHEA:19949]

Sub-pathway: 5,6,7,8-tetrahydrofolate from 7,8-dihydrofolate
Step 1 of 1: dihydrofolate reductase (EC 1.5.1.3). Genes: D1164_08360 (A0A399D1Q4)
  (6S)-5,6,7,8-tetrahydrofolate + NADP(+) = 7,8-dihydrofolate + NADPH + H(+) [RHEA:15009]

Not placed at a step:
Other members. Genes: folK (D1164_04870, A0A399D450), folK (D1164_06370, A0A399D4M1)

Pathway: tetrahydrofolate biosynthesis (cofactor biosynthesis) in Mariniphaga sediminis.
